Organism: Paracoccus shanxieyensis. Proteins placed by automatic annotation (unreviewed entries).

Other members. Genes: GL284_00150 (A0A6L6IVP2)

Pathway: purine nucleoside salvage (purine metabolism) in Paracoccus shanxieyensis.
